Metabolic network seed_Opt83332_1 of Mycobacterium tuberculosis (strain ATCC 25618 / H37Rv): one group of reactions.

- H(+) (translocated) <=> H(+) [extracellular region]
- H(+) (translocated) <=> H(+) [cytoplasm]
- aldehyde dehydrogenase (glyoxylate, NAD) (rxn05734): NADH + 2 H(+) + oxalate <=> NAD(+) + glyoxylate + H2O [cytoplasm]. Genes: peg.458 or peg.147 or peg.768
- thiazole phosphate synthesis (rxn09310): ATP + L-tyrosine + 1-deoxy-D-xylulose 5-phosphate + L-cysteine => 4-hydroxybenzyl alcohol + L-alanine + diphosphate + AMP + CO2 + H(+) + 4-methyl-5-(2-phosphooxyethyl)-thiazole + H2O [cytoplasm]. Genes: peg.1466 and peg.3027 and peg.3781
- R06063 (rxn04132): (S)-5-hydroxyisourate + H2O => (R)-allantoin + CO2 [cytoplasm]
- R06605 (rxn04457): (S)-2-oxo-4-hydroxy-4-carboxy-5-ureidoimidazoline + H(+) => (R)-allantoin + CO2 [cytoplasm]
- R06064 (rxn04133): (S)-5-hydroxyisourate + H2O => CO2 + allantoin [cytoplasm]
- NCAIR synthetase and NCAIR mutase (rxn05229): hydrogencarbonate + 5-amino-1-(5-phospho-beta-D-ribosyl)imidazole + ATP => ADP + H(+) + 5-amino-1-(5-phospho-D-ribosyl)imidazole-4-carboxylate + phosphate [cytoplasm]. Genes: peg.3278 and peg.3279
- 1,4-alpha-glucan-branching enzyme (rxn05740): alpha-D-glucose 1-phosphate + glycogen(n-1) <=> Glycogen + phosphate [cytoplasm]. Genes: peg.1330
- fatty-acid--CoA ligase (octadecenoate) (rxn09448): CoA + ATP + octadecenoate => (9Z)-octadecenoyl-CoA + diphosphate + AMP [cytoplasm]. Genes: (peg.1429 and peg.3804 and peg.404) or (peg.1927 and peg.3804 and peg.404) or (peg.2189 and peg.3804 and peg.404) or (peg.2507 and peg.3804 and peg.404) or (peg.2592 and peg.3804 and peg.404) or (peg.2932 and peg.3804 and peg.404) or (peg.2943 and peg.3804 and peg.404) or (peg.2952 and peg.3804 and peg.404) or (peg.3091 and peg.3804 and peg.404) or (peg.3518 and peg.3804 and peg.404) or (peg.3804 and peg.3829 and peg.404)
- fatty-acid--CoA ligase (hexadecenoate), peroxisomal (rxn09450): CoA + ATP + hexadecenoate => diphosphate + AMP + hexadecenoyl-CoA [cytoplasm]. Genes: (peg.1429 and peg.3804 and peg.404) or (peg.1927 and peg.3804 and peg.404) or (peg.2189 and peg.3804 and peg.404) or (peg.2507 and peg.3804 and peg.404) or (peg.2592 and peg.3804 and peg.404) or (peg.2932 and peg.3804 and peg.404) or (peg.2943 and peg.3804 and peg.404) or (peg.2952 and peg.3804 and peg.404) or (peg.3091 and peg.3804 and peg.404) or (peg.3518 and peg.3804 and peg.404) or (peg.3804 and peg.3829 and peg.404)
- 4-amino-5-hydroxymethyl-2-methylpyrimidine synthetase (rxn09997): 2 4-amino-5-hydroxymethyl-2-methylpyrimidine + 2 H(+) + 2 glycolaldehyde + O2 + 2 phosphate <=> 2 5-amino-1-(5-phospho-beta-D-ribosyl)imidazole + 2 H2O [cytoplasm]. Genes: peg.423
- stearoyl-lipoteichoic acid synthesis (n=24), unlinked, D-alanine substituted (rxn10318): 24 D-alanine + 24 ATP + Stearoyllipoteichoic acid (n=24), linked, unsubstituted => 24 diphosphate + 24 AMP + Stearoyllipoteichoic acid (n=24), linked, D-alanine substituted [cytoplasm]
- isoheptadecanoyl-lipoteichoic acid synthesis (n=24), unlinked, D-alanine substituted (rxn10319): 24 D-alanine + 24 ATP + Isoheptadecanoyllipoteichoic acid (n=24), linked, unsubstituted => 24 diphosphate + 24 AMP + Isoheptadecanoyllipoteichoic acid (n=24), linked, D-alanine substituted [cytoplasm]
- anteisoheptadecanoyl-lipoteichoic acid synthesis (n=24), unlinked, D-alanine substituted (rxn10320): 24 D-alanine + 24 ATP + Anteisoheptadecanoyllipoteichoic acid (n=24), linked, unsubstituted => 24 diphosphate + 24 AMP + Anteisoheptadecanoyllipoteichoic acid (n=24), linked, D-alanine substituted [cytoplasm]
- 2-octaprenyl-6-methoxyphenol hydroxylase (rxn12224): 2-methoxy-6-(all-trans-octaprenyl)phenol + O2 => 6-methoxy-2-all-trans-octaprenyl-1,4-benzoquinone + H2O [cytoplasm]
- methionyl aminopeptidase (rxn12634): glycine + L-glutamate <=> Gly glu L + H2O [cytoplasm]. Genes: peg.2215 or peg.2537 or peg.2863 or peg.734
- methionyl aminopeptidase (rxn12636): L-alanine + L-methionine <=> Met L ala L + H2O [cytoplasm]. Genes: peg.2215 or peg.2537 or peg.2863 or peg.734
- methionyl aminopeptidase (rxn12638): Gly pro L + H2O => L-proline + glycine [cytoplasm]. Genes: peg.2215 or peg.2537 or peg.2863 or peg.734
- methionyl aminopeptidase (rxn12640): L-alanine + L-glutamate <=> Ala L glu L + H2O [cytoplasm]. Genes: peg.2215 or peg.2537 or peg.2863 or peg.734
- methionyl aminopeptidase (rxn12644): L-alanine + L-threonine <=> Ala L Thr L + H2O [cytoplasm]. Genes: peg.2215 or peg.2537 or peg.2863 or peg.734
- methionyl aminopeptidase (rxn12645): L-asparagine + glycine <=> Gly asn L + H2O [cytoplasm]. Genes: peg.2215 or peg.2537 or peg.2863 or peg.734
- DNA synthesis (rxn05294): 3102.3 diphosphate + 1000 DNA <=> 884 dATP + 669.2 dGTP + 668.4 dCTP + 880.7 dTTP [cytoplasm]. Genes: (peg.1 and peg.1549 and peg.2 and peg.2345 and peg.3016 and peg.3064 and peg.3373 and peg.3649 and peg.5 and peg.54 and peg.6 and peg.950) or (peg.1 and peg.1549 and peg.2 and peg.2345 and peg.3016 and peg.3064 and peg.3649 and peg.5 and peg.54 and peg.6 and peg.950) or (peg.1 and peg.1549 and peg.2 and peg.2345 and peg.3016 and peg.3373 and peg.3649 and peg.3733 and peg.5 and peg.54 and peg.6 and peg.950) or (peg.1 and peg.1549 and peg.2 and peg.2345 and peg.3016 and peg.3649 and peg.3733 and peg.5 and peg.54 and peg.6 and peg.950)
- mRNA synthesis (rxn05295): 633.1 UTP + 949.6 GTP + 585.3 CTP + 770.6 ATP <=> 2938.6 diphosphate + 1000 mRNA [cytoplasm]. Genes: peg.2705 and peg.2843 and peg.2908 and peg.2927 and peg.3026 and peg.3460 and peg.3910 and peg.3926 and peg.667 and peg.668
- Protein synthesis (B. subtilis) (rxn05296): 505.1 L-alanine + 154.6 L-histidine + 280.1 L-asparagine + 304.1 L-proline + 611.4 L-lysine + 655.5 L-leucine + 280.1 L-aspartate + 510.7 L-isoleucine + 102.8 L-tryptophan + 580.7 L-valine + 209.7 L-tyrosine + 352.6 L-threonine + 772.3 glycine + 492.8 L-glutamine + 409.1 L-serine + 107.3 L-cysteine + 214.5 L-methionine + 365.3 L-arginine + 492.8 L-glutamate + 332.9 L-phenylalanine <=> 1000 Protein [cytoplasm]. Genes: (peg.1009 and peg.105 and peg.1294 and peg.1300 and peg.1408 and peg.1538 and peg.1644 and peg.1645 and peg.1651 and peg.1652 and peg.1691 and peg.2414 and peg.2443 and peg.2444 and peg.2450 and peg.2557 and peg.2574 and peg.2582 and peg.2616 and peg.2787 and peg.2847 and peg.2892 and peg.2906 and peg.2994 and peg.3011 and peg.3013 and peg.3014 and peg.3339 and peg.3445 and peg.3446 and peg.3459 and peg.3461 and peg.3462 and peg.3463 and peg.3583 and peg.3601 and peg.3628 and peg.3837 and peg.3927 and peg.3928 and peg.41 and peg.651 and peg.652 and peg.682 and peg.683 and peg.700 and peg.701 and peg.702 and peg.703 and peg.704 and peg.705 and peg.706 and peg.707 and peg.708 and peg.709 and peg.710 and peg.714 and peg.715 and peg.716 and peg.717 and peg.718 and peg.719 and peg.720 and peg.721 and peg.722) or (peg.1009 and peg.1294 and peg.1300 and peg.1408 and peg.1538 and peg.1644 and peg.1645 and peg.1651 and peg.1652 and peg.1691 and peg.2057 and peg.2058 and peg.2059 and peg.2060 and peg.2414 and peg.2443 and peg.2444 and peg.2450 and peg.2557 and peg.2574 and peg.2582 and peg.2616 and peg.2787 and peg.2847 and peg.2892 and peg.2906 and peg.2994 and peg.3011 and peg.3013 and peg.3014 and peg.3339 and peg.3445 and peg.3446 and peg.3459 and peg.3461 and peg.3462 and peg.3463 and peg.3583 and peg.3601 and peg.3628 and peg.3837 and peg.3927 and peg.3928 and peg.41 and peg.651 and peg.652 and peg.682 and peg.683 and peg.700 and peg.701 and peg.702 and peg.703 and peg.704 and peg.705 and peg.706 and peg.707 and peg.708 and peg.709 and peg.710 and peg.714 and peg.715 and peg.716 and peg.717 and peg.718 and peg.719 and peg.720 and peg.721 and peg.722) or (peg.1009 and peg.1294 and peg.1300 and peg.1408 and peg.1538 and peg.1644 and peg.1645 and peg.1651 and peg.1652 and peg.1691 and peg.2414 and peg.2443 and peg.2444 and peg.2450 and peg.2557 and peg.2574 and peg.2582 and peg.2616 and peg.2787 and peg.2847 and peg.2892 and peg.2906 and peg.2994 and peg.3011 and peg.3013 and peg.3014 and peg.3339 and peg.3445 and peg.3446 and peg.3459 and peg.3461 and peg.3462 and peg.3463 and peg.3583 and peg.3601 and peg.3628 and peg.3837 and peg.3927 and peg.3928 and peg.41 and peg.53 and peg.55 and peg.56 and peg.651 and peg.652 and peg.682 and peg.683 and peg.700 and peg.701 and peg.702 and peg.703 and peg.704 and peg.705 and peg.706 and peg.707 and peg.708 and peg.709 and peg.710 and peg.714 and peg.715 and peg.716 and peg.717 and peg.718 and peg.719 and peg.720 and peg.721 and peg.722)
- Peptidoglycan subunit synthesis (rxn10199): di-trans,octa-cis-undecaprenyl diphosphate + Peptidoglycan polymer (n subunits) <=> di-trans,octa-cis-undecaprenyl diphospho-[N-acetyl-alpha-D-glucosaminyl-(1->4)]-N-acetyl-alpha-D-muramoyl-L-alanyl-D-glutamyl-meso-2,6-diaminopimeloyl-D-alanyl-D-alanine + Peptidoglycan polymer (n-1 subunits) [cytoplasm]. Genes: peg.3685 or peg.50
- stearoyl-UDP-glucosyltransferase (diglucosyl) (rxn10273): UDP + Diglucosyl-1,2 distearoylglycerol <=> UDP-alpha-D-glucose + Monoglucosyl-1,2 distearoylglycerol [cytoplasm]
- isoheptadecanoyl-UDP-glucosyltransferase (diglucosyl) (rxn10274): UDP + Diglucosyl-1,2 diisoheptadecanoylglycerol <=> UDP-alpha-D-glucose + Monoglucosyl-1,2 diisoheptadecanoylglycerol [cytoplasm]
- anteisoheptadecanoyl-UDP-glucosyltransferase (diglucosyl) (rxn10275): UDP + Diglucosyl-1,2 dianteisoheptadecanoylglycerol <=> UDP-alpha-D-glucose + Monoglucosyl-1,2 dianteisoheptadecanoylglycerol [cytoplasm]
- stearoyl-UDP-glucosyltransferase (monoglucosyl) (rxn10282): UDP + Monoglucosyl-1,2 distearoylglycerol <=> UDP-alpha-D-glucose + 1,2-dioctadecanoylglycerol [cytoplasm]
- isoheptadecanoyl-UDP-glucosyltransferase (monoglucosyl) (rxn10283): UDP + Monoglucosyl-1,2 diisoheptadecanoylglycerol <=> UDP-alpha-D-glucose + 1,2-Diisoheptadecanoyl-sn-glycerol [cytoplasm]
- anteisoheptadecanoyl-UDP-glucosyltransferase (monoglucosyl) (rxn10284): UDP + Monoglucosyl-1,2 dianteisoheptadecanoylglycerol <=> UDP-alpha-D-glucose + 1,2-Dianteisoheptadecanoyl-sn-glycerol [cytoplasm]
- (rxn11544): 2 ADP + diphosphate + Hydrogenobyrinate diamide + H(+) + 2 L-glutamate <=> 2 ATP + Hydrogenobyrinate + 2 L-glutamine + H2O [cytoplasm]. Genes: peg.2850
- succinate dehyrdogenase (rxn10126): FADH2 + ubiquinone-8 + 2 H(+) => FAD + ubiquinol-8 [cytoplasm]. Genes: (peg.247 and peg.248) or (peg.3319 and peg.3320 and peg.3321 and peg.3322) or (peg.1554 and peg.1555)
- [Acyl-carrier-protein] acetyltransferase (rxn05458): hexadecanoyl-CoA + ACP <=> CoA + palmitoyl-[acyl-carrier protein] [cytoplasm]. Genes: peg.2384
- [Acyl-carrier-protein] acetyltransferase (rxn05457): tetradecanoyl-CoA + ACP <=> CoA + myristoyl-[acyl-carrier protein] [cytoplasm]. Genes: peg.2384
- TECA4S (rxn10197): 30 UDP + 30 UMP + Minor teichoic acid (acetylgalactosamine glucose phosphate, n=30) <=> 30 UDP-N-acetyl-alpha-D-galactosamine + 30 UDP-alpha-D-glucose + H2O [cytoplasm]
- O-acetyl-L-homoserine acetate-lyase (L-homocysteine forming) (rxn06078): thiosulfate + O-acetyl-L-homoserine + Thioredoxin <=> L-homocysteine + acetate + sulfite + trdox [cytoplasm]. Genes: peg.391 or peg.3343
- R03314 (rxn02374): L-glutamate 5-semialdehyde => (S)-1-pyrroline-5-carboxylate + H(+) + H2O [cytoplasm]
- 2C-methyl-D-erythritol 2,4 cyclodiphosphate dehydratase (rxn05293): 2-C-methyl-D-erythritol 2,4-cyclic diphosphate + NADH => NAD(+) + (2E)-4-hydroxy-3-methylbut-2-enyl diphosphate + H2O [cytoplasm]. Genes: peg.2870
- (rxn11545): 2 Precorrin 3A + 2 H(+) + O2 <=> 2 Precorrin 3B [cytoplasm]. Genes: peg.2066
- S-adenosylmethione:2-demethylmenaquinone methyltransferase (rxn10094): S-adenosyl-L-methionine + 2-demethylmenaquinone-8 => S-adenosyl-L-homocysteine + menaquinone-8 + H(+) [cytoplasm]. Genes: peg.558
- aldehyde dehydrogenase (aminoacetaldehyde, NAD) (rxn05735): NADH + 2 H(+) + glycine <=> NAD(+) + aminoacetaldehyde + H2O [cytoplasm]. Genes: peg.458 or peg.147 or peg.768
- R04175 (rxn02916): 6-amino-2-oxohexanoate => Delta(1)-piperideine-2-carboxylate + H2O [cytoplasm]
- (bio00026): 6.27825213460573e-06 GMP + 5.66764905917026e-06 CDP + 5.15357658214801e-06 GDP + 7.05815923207228e-06 CMP + 4.37062937062937e-06 GTP + 4.73484848484849e-06 CTP + 5.13030987071619e-06 (6S)-5,6,7,8-tetrahydrofolate + 1.43934596119523e-06 adenosylcob(III)alamin + 1.29132231404959e-05 diphosphate + 2.97477391718229e-06 CoA + 1.53562653562654e-05 spermidine + 5.68181818181818e-05 Ca(2+) + 5.69605832763728e-06 S-adenosyl-L-methionine + 4.82532329666088e-06 (6R)-10-formyltetrahydrofolate + 4.97314501690869e-06 (6S)-5-methyl-5,6,7,8-tetrahydrofolate + 2.50300360432519e-06 siroheme + 2.90258910948566e-06 FAD + 1.42401458190932e-05 di-trans,octa-cis-undecaprenyl diphosphate + 3.4331227684702e-06 NAD(+) + 3.06710833026623e-06 NADP(+) + 6.56857593273778e-06 AMP + 3.13047833708991e-06 ubiquinone-8 + 3.7015102161682e-06 heme b + 40.0000045093795 ATP + 3.1742001015744e-06 menaquinone-8 + 4.05844155844156e-05 Fe(2+) + 4.05844155844156e-05 Fe(3+) + 3.4965034965035e-05 Zn(2+) + 9.23872875092387e-06 pyridoxal 5'-phosphate + 3.23750323750324e-06 2-demethylmenaquinone-8 + 4.13223140495868e-05 Mn(2+) + 5.37287771330325e-06 thiamine diphosphate + 6.04448742746615e-06 riboflavin + 9.86496831372178e-07 Minor teichoic acid (acetylgalactosamine glucose phosphate, n=30) + 2.86539519530534e-06 Anteisoheptadecanoyllipoteichoic acid (n=24), linked, unsubstituted + 2.86539519530534e-06 Isoheptadecanoyllipoteichoic acid (n=24), linked, unsubstituted + 2.36742424242424e-05 sulfate + 2.84802916381864e-06 Stearoyllipoteichoic acid (n=24), linked, unsubstituted + 0.05 mRNA + 0.025 DNA + 9.46969696969697e-05 Mg(2+) + 3.47705146036161e-05 Dianteisoheptadecanoylphosphatidylethanolamine + 3.47705146036161e-05 Diisoheptadecanoylphosphatidylethanolamine + 3.60750360750361e-05 Cu(2+) + 0.5 Protein + 3.34672021419009e-05 phosphatidylethanolamine dioctadecanoyl + 6.49350649350649e-05 chloride + 6.36618283677107e-06 ACP + 6.6386956290828e-06 Peptidoglycan polymer (n subunits) + 2.08988162910453e-06 Anteisoheptadecanoyllipoteichoic acid (n=24), linked, D-alanine substituted + 1.55163853028798e-06 Anteisoheptadecanoyllipoteichoic acid (n=24), linked, glucose substituted + 1.39031009476354e-06 Anteisoheptadecanoyllipoteichoic acid (n=24), linked, N-acetyl-D-glucosamine + 1.13852165240479e-06 glycerol teichoic acid (n=45), linked, D-ala substituted + 8.40652615438417e-07 glycerol teichoic acid (n=45), linked, glucose substituted + 1.57353441005048e-06 glycerol teichoic acid (n=45), linked, unsubstituted + 2.08988162910453e-06 Isoheptadecanoyllipoteichoic acid (n=24), linked, D-alanine substituted + 1.55163853028798e-06 Isoheptadecanoyllipoteichoic acid (n=24), linked, glucose substituted + 1.39031009476354e-06 Isoheptadecanoyllipoteichoic acid (n=24), linked, N-acetyl-D-glucosamine + 3.85208012326656e-05 Co(2+) + 2.08062851626219e-06 Stearoyllipoteichoic acid (n=24), linked, D-alanine substituted + 1.54653205651647e-06 Stearoyllipoteichoic acid (n=24), linked, glucose substituted + 1.38620888504447e-06 Stearoyllipoteichoic acid (n=24), linked, N-acetyl-D-glucosamine + 5.82750582750583e-05 K(+) + 40 H2O => biomass + 39.9999946524064 ADP + 1.43934596119523e-06 Cobinamide + 1.43934596119523e-06 5,6-dimethylbenzimidazole + 6.36618283677107e-06 Apoprotein [acyl carrier protein] + 1.01914043069765e-05 Peptidoglycan polymer (n-1 subunits) + 39.9999763257576 phosphate [cytoplasm]

Group: reactions without an EC number
